A KEGG organism pathway
Organism: Pseudoalteromonas phenolica (Prokaryotes > Bacteria > other Gammaproteobacteria > Pseudoalteromonas)
Derived from the reference map by orthology, which does not show that the pathway is active here.

Interactions and regulation (reference wiring, genes placed by orthology):
  Key: -> activation, -| inhibition, => induced expression, =| repressed expression, --- binding, -+- dissociation, ..> indirect effect, -/- lost interaction, ... state change.
  PP2015_2907 [iscS]/PP2015_3414 [iscS] -> PP2015_2950 [TST]
  PP2015_2907 [iscS]/PP2015_3414 [iscS] -> PP2015_8 [tusA]
  PP2015_8 [tusA] -> PP2015_1794 [tusD]
  PP2015_1794 [tusD] -> PP2015_1795 [tusC]; PP2015_1797 [tusE]
  PP2015_1797 [tusE] -> PP2015_1487 [mnmA] (binding/association)
  PP2015_2907 [iscS]/PP2015_3414 [iscS] -> PP2015_2972 [moeB]
  PP2015_1796 [tusB] -> PP2015_1795 [tusC]
  PP2015_2907 [iscS]/PP2015_3414 [iscS] -> PP2015_2929 [thiI]

Genes:
  PP2015_2907: Cysteine desulfurase IscS [K04487; EC 2.8.1.7]
  PP2015_3414: Aminotransferase class V [K04487; EC 2.8.1.7]
  PP2015_2950: 3-mercaptopyruvate sulfurtransferase [K01011; EC 2.8.1.1, 2.8.1.2]
  PP2015_8: Sulfurtransferase TusA-like protein [K04085; EC 2.8.1.-]
  PP2015_1796: hypothetical protein [K07237]
  PP2015_1795: TusC [K07236]
  PP2015_1794: tRNA 2-thiouridine-synthesizing protein [K07235; EC 2.8.1.-]
  PP2015_1797: sulfur transfer protein TusE [K11179; EC 2.8.1.-]
  PP2015_1487: tRNA-specific 2-thiouridylase MnmA [K00566; EC 2.8.1.13]
  PP2015_2972: adenylyltransferase [K21029; EC 2.7.7.80]
  PP2015_2929: tRNA sulfurtransferase [K03151; EC 2.8.1.4]
  PP2015_2975: ThiS protein [K03154]

This pathway is Sulfur relay system - Pseudoalteromonas phenolica.
KEGG pathway pphe04122
Class: Genetic Information Processing > Folding, sorting and degradation
